L-lysine degradation via saccharopine pathway in Rhodoferax fermentans

Class: Amino-acid degradation. Proteins placed by automatic annotation (unreviewed entries).

Sub-pathway: glutaryl-CoA from L-lysine
Step 6 of 6: dihydrolipoyllysine-residue succinyltransferase (EC 2.3.1.61). Genes: RF819_14790 (A0A1T1AUT1)
  N(6)-[(R)-dihydrolipoyl]-L-lysyl-[protein] + succinyl-CoA = N(6)-[(R)-S(8)-succinyldihydrolipoyl]-L-lysyl-[protein] + CoA [RHEA:15213]
